L-histidine biosynthesis in Rhizorhapis suberifaciens

Class: Amino-acid biosynthesis. Proteins placed by automatic annotation (unreviewed entries).

Sub-pathway: L-histidine from 5-phospho-alpha-D-ribose 1-diphosphate
Step 1 of 9: ATP phosphoribosyltransferase (EC 2.4.2.17). Genes: hisG (HNQ99_000755, A0A840HS69)
  1-(5-phospho-beta-D-ribosyl)-ATP + diphosphate = 5-phospho-alpha-D-ribose 1-diphosphate + ATP [RHEA:18473]
Step 2 of 9: phosphoribosyl-ATP diphosphatase (EC 3.6.1.31). Genes: hisE (HNQ99_000881, A0A840HSP5)
  1-(5-phospho-beta-D-ribosyl)-ATP + H2O = 1-(5-phospho-beta-D-ribosyl)-5'-AMP + diphosphate + H(+) [RHEA:22828]
Step 3 of 9: phosphoribosyl-AMP cyclohydrolase (EC 3.5.4.19); phosphoribosyl-ATP diphosphatase (EC 3.6.1.31). Genes: hisI (HNQ99_000172, A0A840HPC0)
  1-(5-phospho-beta-D-ribosyl)-5'-AMP + H2O = 1-(5-phospho-beta-D-ribosyl)-5-[(5-phospho-beta-D-ribosylamino)methylideneamino]imidazole-4-carboxamide [RHEA:20049]
  1-(5-phospho-beta-D-ribosyl)-ATP + H2O = 1-(5-phospho-beta-D-ribosyl)-5'-AMP + diphosphate + H(+) [RHEA:22828]
Step 4 of 9: 1-(5-phosphoribosyl)-5-[(5-phosphoribosylamino)methylideneamino]imidazole-4-carboxamide isomerase (EC 5.3.1.16). Genes: hisA (HNQ99_000877, A0A840HSU9)
  1-(5-phospho-beta-D-ribosyl)-5-[(5-phospho-beta-D-ribosylamino)methylideneamino]imidazole-4-carboxamide = 5-[(5-phospho-1-deoxy-D-ribulos-1-ylimino)methylamino]-1-(5-phospho-beta-D-ribosyl)imidazole-4-carboxamide [RHEA:15469]
Step 5 of 9: imidazole glycerol-phosphate synthase (EC 4.3.2.10). Genes: hisF (HNQ99_000878, A0A840HRM4)
  5-[(5-phospho-1-deoxy-D-ribulos-1-ylimino)methylamino]-1-(5-phospho-beta-D-ribosyl)imidazole-4-carboxamide + L-glutamine = D-erythro-1-(imidazol-4-yl)glycerol 3-phosphate + 5-amino-1-(5-phospho-beta-D-ribosyl)imidazole-4-carboxamide + L-glutamate + H(+) [RHEA:24793]
Step 5 of 9: imidazole glycerol-phosphate synthase (EC 4.3.2.10); glutaminase (EC 3.5.1.2). Genes: hisH (HNQ99_000876, A0A840HRR1)
  5-[(5-phospho-1-deoxy-D-ribulos-1-ylimino)methylamino]-1-(5-phospho-beta-D-ribosyl)imidazole-4-carboxamide + L-glutamine = D-erythro-1-(imidazol-4-yl)glycerol 3-phosphate + 5-amino-1-(5-phospho-beta-D-ribosyl)imidazole-4-carboxamide + L-glutamate + H(+) [RHEA:24793]
  L-glutamine + H2O = L-glutamate + NH4(+) [RHEA:15889]
Step 6 of 9: imidazoleglycerol-phosphate dehydratase (EC 4.2.1.19). Genes: hisB (HNQ99_000875, A0A840HR58)
  D-erythro-1-(imidazol-4-yl)glycerol 3-phosphate = 3-(imidazol-4-yl)-2-oxopropyl phosphate + H2O [RHEA:11040]
Step 7 of 9: histidinol-phosphate transaminase (EC 2.6.1.9). Genes: hisC (HNQ99_001288, A0A840HU24)
  L-histidinol phosphate + 2-oxoglutarate = 3-(imidazol-4-yl)-2-oxopropyl phosphate + L-glutamate [RHEA:23744]
Step 9 of 9: histidinol dehydrogenase (EC 1.1.1.23). Genes: hisD (HNQ99_000756, A0A840HSC5)
  L-histidinol + 2 NAD(+) + H2O = L-histidine + 2 NADH + 3 H(+) [RHEA:20641]
